L-leucine biosynthesis in Streptomyces fodineus

Class: Amino-acid biosynthesis. Proteins placed by automatic annotation (unreviewed entries).

Sub-pathway: L-leucine from 3-methyl-2-oxobutanoate
Step 1 of 4: 2-isopropylmalate synthase (EC 2.3.3.13). Genes: leuA (BFF78_13785, A0A1D7Y8N3), leuA (BFF78_28365, A0A1D7YFP9)
  3-methyl-2-oxobutanoate + acetyl-CoA + H2O = (2S)-2-isopropylmalate + CoA + H(+) [RHEA:21524]
Step 2 of 4: 3-isopropylmalate dehydratase (EC 4.2.1.33). Genes: leuC (BFF78_13275, A0A1D7Y8E5), leuD (BFF78_13270, A0A1D7Y8S1)
  (2R,3S)-3-isopropylmalate = (2S)-2-isopropylmalate [RHEA:32287]
Step 3 of 4: 3-isopropylmalate dehydrogenase (EC 1.1.1.85). Genes: leuB (BFF78_13480, A0A1D7Y8H6)
  (2R,3S)-3-isopropylmalate + NAD(+) = 4-methyl-2-oxopentanoate + CO2 + NADH [RHEA:32271]
Step 4 of 4: branched-chain-amino-acid transaminase (EC 2.6.1.42). Genes: BFF78_13475 (A0A1D7Y8V0)
  L-isoleucine + 2-oxoglutarate = (S)-3-methyl-2-oxopentanoate + L-glutamate [RHEA:24801]
  L-valine + 2-oxoglutarate = 3-methyl-2-oxobutanoate + L-glutamate [RHEA:24813]
  L-leucine + 2-oxoglutarate = 4-methyl-2-oxopentanoate + L-glutamate [RHEA:18321]
